# Lus10011319.g targets (part 1 of 4)

Organism: Linum usitatissimum
Source: PlantRegMap
Method: promoter scan with the factor's binding motif, no further support

Genes with the motif in their promoter (6813):
Lus10015742.g, Lus10006929.g, Lus10041829.g, Lus10003661.g, Lus10018423.g, Lus10027241.g, Lus10043468.g, Lus10020809.g, Lus10034514.g, Lus10014384.g, Lus10008505.g, Lus10007040.g, Lus10016184.g, Lus10042154.g, Lus10031317.g, Lus10005666.g, Lus10025608.g, Lus10025633.g, Lus10000767.g, Lus10037468.g, Lus10022016.g, Lus10014017.g, Lus10028662.g, Lus10024060.g, Lus10029023.g,
Lus10041077.g, Lus10020456.g, Lus10013726.g, Lus10040697.g, Lus10036072.g, Lus10027899.g, Lus10003541.g, Lus10031582.g, Lus10000418.g, Lus10003050.g, Lus10030990.g, Lus10042492.g, Lus10004187.g, Lus10036537.g, Lus10034844.g, Lus10022217.g, Lus10015596.g, Lus10043142.g, Lus10038746.g, Lus10036062.g, Lus10012792.g, Lus10023948.g, Lus10016419.g, Lus10012847.g, Lus10027970.g,
Lus10037559.g, Lus10040964.g, Lus10025771.g, Lus10017051.g, Lus10008729.g, Lus10009168.g, Lus10029999.g, Lus10009312.g, Lus10028686.g, Lus10042499.g, Lus10031681.g, Lus10019417.g, Lus10021409.g, Lus10016858.g, Lus10043293.g, Lus10032296.g, Lus10027077.g, Lus10040146.g, Lus10002679.g, Lus10032208.g, Lus10023659.g, Lus10009265.g, Lus10020748.g, Lus10017315.g, Lus10006111.g,
Lus10008590.g, Lus10033538.g, Lus10038024.g, Lus10008457.g, Lus10006774.g, Lus10042102.g, Lus10032062.g, Lus10031672.g, Lus10003622.g, Lus10035504.g, Lus10037459.g, Lus10023238.g, Lus10008862.g, Lus10008585.g, Lus10035889.g, Lus10036131.g, Lus10018590.g, Lus10036376.g, Lus10005351.g, Lus10022663.g, Lus10000484.g, Lus10039887.g, Lus10032405.g, Lus10022565.g, Lus10028719.g,
Lus10000969.g, Lus10042683.g, Lus10014157.g, Lus10034998.g, Lus10010193.g, Lus10026653.g, Lus10011831.g, Lus10025514.g, Lus10025055.g, Lus10011352.g, Lus10043206.g, Lus10012272.g, Lus10017792.g, Lus10022815.g, Lus10036032.g, Lus10031016.g, Lus10001531.g, Lus10001368.g, Lus10033977.g, Lus10024928.g, Lus10036236.g, Lus10000339.g, Lus10023632.g, Lus10012071.g, Lus10032358.g,
Lus10010442.g, Lus10018741.g, Lus10034127.g, Lus10029283.g, Lus10028255.g, Lus10017779.g, Lus10002315.g, Lus10026468.g, Lus10030731.g, Lus10012731.g, Lus10016744.g, Lus10027621.g, Lus10006043.g, Lus10006564.g, Lus10014294.g, Lus10004461.g, Lus10036801.g, Lus10006643.g, Lus10028319.g, Lus10038812.g, Lus10022996.g, Lus10032411.g, Lus10026731.g, Lus10023722.g, Lus10020921.g,
Lus10018237.g, Lus10040797.g, Lus10024805.g, Lus10028755.g, Lus10020627.g, Lus10031655.g, Lus10012256.g, Lus10028829.g, Lus10005104.g, Lus10027539.g, Lus10032954.g, Lus10031677.g, Lus10026672.g, Lus10030311.g, Lus10011347.g, Lus10035164.g, Lus10001153.g, Lus10031010.g, Lus10010348.g, Lus10017968.g, Lus10025501.g, Lus10025630.g, Lus10042932.g, Lus10022814.g, Lus10006644.g,
Lus10013109.g, Lus10004861.g, Lus10001947.g, Lus10016323.g, Lus10030404.g, Lus10012531.g, Lus10011183.g, Lus10012809.g, Lus10000927.g, Lus10021588.g, Lus10026714.g, Lus10030359.g, Lus10023257.g, Lus10001785.g, Lus10038969.g, Lus10034175.g, Lus10011037.g, Lus10027133.g, Lus10011379.g, Lus10012148.g, Lus10031358.g, Lus10020022.g, Lus10013757.g, Lus10008186.g, Lus10007481.g,
Lus10025079.g, Lus10029242.g, Lus10016187.g, Lus10026525.g, Lus10024497.g, Lus10039900.g, Lus10027204.g, Lus10000873.g, Lus10027347.g, Lus10019249.g, Lus10002213.g, Lus10016478.g, Lus10007922.g, Lus10009198.g, Lus10037340.g, Lus10019861.g, Lus10035439.g, Lus10007588.g, Lus10026211.g, Lus10027394.g, Lus10040798.g, Lus10013169.g, Lus10039977.g, Lus10012321.g, Lus10030612.g,
Lus10028476.g, Lus10015005.g, Lus10040941.g, Lus10001761.g, Lus10002355.g, Lus10008502.g, Lus10001786.g, Lus10005715.g, Lus10040919.g, Lus10041721.g, Lus10015707.g, Lus10011840.g, Lus10018961.g, Lus10003144.g, Lus10030606.g, Lus10008177.g, Lus10002350.g, Lus10009769.g, Lus10010417.g, Lus10016127.g, Lus10028656.g, Lus10013221.g, Lus10008169.g, Lus10026059.g, Lus10042502.g,
Lus10016030.g, Lus10008482.g, Lus10002347.g, Lus10011290.g, Lus10036666.g, Lus10017159.g, Lus10031017.g, Lus10001700.g, Lus10024731.g, Lus10007530.g, Lus10002481.g, Lus10041025.g, Lus10029826.g, Lus10001157.g, Lus10021146.g, Lus10037716.g, Lus10018567.g, Lus10001221.g, Lus10001218.g, Lus10023135.g, Lus10008817.g, Lus10021759.g, Lus10023945.g, Lus10017655.g, Lus10015366.g,
Lus10007353.g, Lus10027023.g, Lus10012754.g, Lus10004368.g, Lus10015138.g, Lus10007076.g, Lus10024817.g, Lus10007720.g, Lus10001609.g, Lus10036707.g, Lus10030389.g, Lus10002664.g, Lus10005508.g, Lus10005456.g, Lus10021534.g, Lus10018552.g, Lus10025702.g, Lus10040924.g, Lus10042401.g, Lus10002502.g, Lus10013588.g, Lus10025339.g, Lus10041487.g, Lus10034001.g, Lus10009315.g,
Lus10006819.g, Lus10028399.g, Lus10029162.g, Lus10026387.g, Lus10000985.g, Lus10017938.g, Lus10010342.g, Lus10020886.g, Lus10009401.g, Lus10035460.g, Lus10036380.g, Lus10006438.g, Lus10002267.g, Lus10020505.g, Lus10014839.g, Lus10037558.g, Lus10008828.g, Lus10029216.g, Lus10007925.g, Lus10040997.g, Lus10024690.g, Lus10017001.g, Lus10018243.g, Lus10016141.g, Lus10030473.g,
Lus10023255.g, Lus10042707.g, Lus10023338.g, Lus10007883.g, Lus10007206.g, Lus10018134.g, Lus10024160.g, Lus10000305.g, Lus10033082.g, Lus10043434.g, Lus10028362.g, Lus10007412.g, Lus10038620.g, Lus10001676.g, Lus10005416.g, Lus10001935.g, Lus10033039.g, Lus10023563.g, Lus10039570.g, Lus10024858.g, Lus10040017.g, Lus10028549.g, Lus10038494.g, Lus10037478.g, Lus10014852.g,
Lus10004270.g, Lus10035325.g, Lus10033302.g, Lus10033850.g, Lus10001572.g, Lus10019490.g, Lus10031675.g, Lus10039152.g, Lus10005380.g, Lus10027391.g, Lus10037700.g, Lus10034128.g, Lus10015334.g, Lus10032800.g, Lus10036566.g, Lus10004538.g, Lus10005894.g, Lus10017615.g, Lus10012200.g, Lus10034438.g, Lus10022096.g, Lus10005350.g, Lus10018422.g, Lus10040978.g, Lus10034083.g,
Lus10009528.g, Lus10011758.g, Lus10038707.g, Lus10035165.g, Lus10013279.g, Lus10030435.g, Lus10028392.g, Lus10026988.g, Lus10002756.g, Lus10034232.g, Lus10039465.g, Lus10018276.g, Lus10008834.g, Lus10030069.g, Lus10015959.g, Lus10009890.g, Lus10041049.g, Lus10035749.g, Lus10028044.g, Lus10007279.g, Lus10010206.g, Lus10034496.g, Lus10008257.g, Lus10033012.g, Lus10013152.g,
Lus10005433.g, Lus10033502.g, Lus10002549.g, Lus10029375.g, Lus10003131.g, Lus10039181.g, Lus10002926.g, Lus10042910.g, Lus10034495.g, Lus10031422.g, Lus10007422.g, Lus10025739.g, Lus10019967.g, Lus10002982.g, Lus10007646.g, Lus10039556.g, Lus10003820.g, Lus10005766.g, Lus10037534.g, Lus10031219.g, Lus10012995.g, Lus10021886.g, Lus10020183.g, Lus10022445.g, Lus10009461.g,
Lus10040275.g, Lus10024594.g, Lus10000967.g, Lus10017421.g, Lus10015281.g, Lus10014469.g, Lus10009869.g, Lus10006602.g, Lus10000093.g, Lus10025177.g, Lus10012568.g, Lus10042155.g, Lus10033117.g, Lus10021815.g, Lus10027656.g, Lus10005710.g, Lus10034786.g, Lus10007659.g, Lus10027232.g, Lus10037489.g, Lus10024435.g, Lus10008892.g, Lus10006996.g, Lus10013936.g, Lus10030025.g,
Lus10016281.g, Lus10000937.g, Lus10025435.g, Lus10013711.g, Lus10001970.g, Lus10042448.g, Lus10012905.g, Lus10041811.g, Lus10007938.g, Lus10018171.g, Lus10038279.g, Lus10031364.g, Lus10042520.g, Lus10015345.g, Lus10015222.g, Lus10020301.g, Lus10004207.g, Lus10001278.g, Lus10029677.g, Lus10035224.g, Lus10034258.g, Lus10021196.g, Lus10012093.g, Lus10028031.g, Lus10011576.g,
Lus10006909.g, Lus10011958.g, Lus10017993.g, Lus10028870.g, Lus10023203.g, Lus10009538.g, Lus10005065.g, Lus10017728.g, Lus10000819.g, Lus10023705.g, Lus10041791.g, Lus10030273.g, Lus10012000.g, Lus10000883.g, Lus10021525.g, Lus10018981.g, Lus10023575.g, Lus10020934.g, Lus10033911.g, Lus10037778.g, Lus10029886.g, Lus10019678.g, Lus10002033.g, Lus10001505.g, Lus10012535.g,
Lus10003327.g, Lus10015572.g, Lus10029872.g, Lus10039978.g, Lus10019110.g, Lus10038225.g, Lus10002509.g, Lus10010983.g, Lus10021997.g, Lus10013150.g, Lus10021710.g, Lus10040618.g, Lus10007949.g, Lus10017018.g, Lus10013329.g, Lus10002963.g, Lus10009133.g, Lus10010178.g, Lus10030344.g, Lus10011549.g, Lus10030346.g, Lus10033640.g, Lus10036922.g, Lus10011575.g, Lus10020622.g,
Lus10028659.g, Lus10038012.g, Lus10035603.g, Lus10021910.g, Lus10035339.g, Lus10021481.g, Lus10040498.g, Lus10021034.g, Lus10026729.g, Lus10017643.g, Lus10016735.g, Lus10026229.g, Lus10007972.g, Lus10016423.g, Lus10006652.g, Lus10002456.g, Lus10010598.g, Lus10039121.g, Lus10037893.g, Lus10026460.g, Lus10019600.g, Lus10018246.g, Lus10020334.g, Lus10011538.g, Lus10013928.g,
Lus10014706.g, Lus10015083.g, Lus10016934.g, Lus10010484.g, Lus10006164.g, Lus10031520.g, Lus10002828.g, Lus10026754.g, Lus10001886.g, Lus10024428.g, Lus10036063.g, Lus10039002.g, Lus10031318.g, Lus10034290.g, Lus10041939.g, Lus10001663.g, Lus10015162.g, Lus10014173.g, Lus10040587.g, Lus10011760.g, Lus10018848.g, Lus10004654.g, Lus10028084.g, Lus10013972.g, Lus10005208.g,
Lus10042177.g, Lus10034270.g, Lus10030229.g, Lus10034177.g, Lus10000258.g, Lus10014032.g, Lus10006069.g, Lus10035573.g, Lus10010377.g, Lus10015657.g, Lus10009475.g, Lus10026752.g, Lus10018492.g, Lus10003246.g, Lus10006611.g, Lus10039267.g, Lus10011635.g, Lus10008940.g, Lus10033580.g, Lus10022763.g, Lus10006615.g, Lus10018730.g, Lus10023034.g, Lus10010278.g, Lus10032776.g,
Lus10010150.g, Lus10019871.g, Lus10014533.g, Lus10000723.g, Lus10010922.g, Lus10037131.g, Lus10042442.g, Lus10030306.g, Lus10015701.g, Lus10018915.g, Lus10013586.g, Lus10029001.g, Lus10000182.g, Lus10001759.g, Lus10038514.g, Lus10027426.g, Lus10004959.g, Lus10029625.g, Lus10037458.g, Lus10030876.g, Lus10035265.g, Lus10021485.g, Lus10014804.g, Lus10036766.g, Lus10033224.g,
Lus10013151.g, Lus10004807.g, Lus10000283.g, Lus10001320.g, Lus10012861.g, Lus10018121.g, Lus10031294.g, Lus10015114.g, Lus10026429.g, Lus10031866.g, Lus10023818.g, Lus10016055.g, Lus10031509.g, Lus10011020.g, Lus10035888.g, Lus10001795.g, Lus10028250.g, Lus10022819.g, Lus10042165.g, Lus10007679.g, Lus10038009.g, Lus10035637.g, Lus10030500.g, Lus10002698.g, Lus10043461.g,
Lus10000897.g, Lus10021665.g, Lus10020938.g, Lus10038528.g, Lus10042322.g, Lus10020873.g, Lus10005106.g, Lus10009895.g, Lus10022459.g, Lus10020375.g, Lus10032181.g, Lus10013702.g, Lus10019442.g, Lus10007150.g, Lus10000514.g, Lus10003652.g, Lus10007950.g, Lus10034695.g, Lus10008575.g, Lus10017606.g, Lus10040015.g, Lus10004454.g, Lus10019201.g, Lus10038229.g, Lus10028162.g,
Lus10040142.g, Lus10034052.g, Lus10041882.g, Lus10008187.g, Lus10007162.g, Lus10041635.g, Lus10036728.g, Lus10035976.g, Lus10013609.g, Lus10023762.g, Lus10035576.g, Lus10018769.g, Lus10013826.g, Lus10028111.g, Lus10004604.g, Lus10016765.g, Lus10005451.g, Lus10041148.g, Lus10014238.g, Lus10002724.g, Lus10019666.g, Lus10024120.g, Lus10025584.g, Lus10032869.g, Lus10021418.g,
Lus10033826.g, Lus10021474.g, Lus10007889.g, Lus10014068.g, Lus10024965.g, Lus10018945.g, Lus10019416.g, Lus10006791.g, Lus10014371.g, Lus10011215.g, Lus10033472.g, Lus10000387.g, Lus10036326.g, Lus10018402.g, Lus10000227.g, Lus10002319.g, Lus10030861.g, Lus10001644.g, Lus10027909.g, Lus10011233.g, Lus10014446.g, Lus10001074.g, Lus10037688.g, Lus10024912.g, Lus10037043.g,
Lus10017712.g, Lus10015074.g, Lus10031637.g, Lus10038410.g, Lus10010775.g, Lus10004831.g, Lus10029711.g, Lus10033500.g, Lus10031944.g, Lus10038345.g, Lus10004489.g, Lus10015914.g, Lus10035808.g, Lus10006450.g, Lus10014739.g, Lus10027979.g, Lus10042886.g, Lus10007794.g, Lus10017946.g, Lus10034537.g, Lus10002255.g, Lus10006721.g, Lus10018765.g, Lus10003826.g, Lus10022406.g,
Lus10015993.g, Lus10034429.g, Lus10007284.g, Lus10018266.g, Lus10001657.g, Lus10010692.g, Lus10017576.g, Lus10041163.g, Lus10042141.g, Lus10027687.g, Lus10026565.g, Lus10038415.g, Lus10030878.g, Lus10012961.g, Lus10039963.g, Lus10024994.g, Lus10007397.g, Lus10022609.g, Lus10037639.g, Lus10016087.g, Lus10020952.g, Lus10028097.g, Lus10035367.g, Lus10025045.g, Lus10006384.g,
Lus10010269.g, Lus10008597.g, Lus10041562.g, Lus10034183.g, Lus10027968.g, Lus10010678.g, Lus10010984.g, Lus10029991.g, Lus10017637.g, Lus10005691.g, Lus10038817.g, Lus10026477.g, Lus10042588.g, Lus10037657.g, Lus10023047.g, Lus10027080.g, Lus10011210.g, Lus10007563.g, Lus10019817.g, Lus10028304.g, Lus10015929.g, Lus10016994.g, Lus10007662.g, Lus10042098.g, Lus10014999.g,
Lus10020446.g, Lus10006528.g, Lus10009542.g, Lus10001178.g, Lus10009033.g, Lus10024412.g, Lus10028632.g, Lus10012238.g, Lus10042031.g, Lus10031455.g, Lus10014544.g, Lus10000462.g, Lus10005056.g, Lus10027424.g, Lus10026475.g, Lus10002313.g, Lus10040467.g, Lus10042907.g, Lus10002023.g, Lus10022431.g, Lus10021284.g, Lus10034172.g, Lus10010171.g, Lus10008902.g, Lus10040870.g,
Lus10002069.g, Lus10013325.g, Lus10036665.g, Lus10041622.g, Lus10013479.g, Lus10037138.g, Lus10018887.g, Lus10018291.g, Lus10031610.g, Lus10035584.g, Lus10035694.g, Lus10026405.g, Lus10027706.g, Lus10039774.g, Lus10038795.g, Lus10025716.g, Lus10032353.g, Lus10038014.g, Lus10033665.g, Lus10019842.g, Lus10036485.g, Lus10025791.g, Lus10023061.g, Lus10010871.g, Lus10034091.g,
Lus10032798.g, Lus10030211.g, Lus10006655.g, Lus10028077.g, Lus10026155.g, Lus10015411.g, Lus10015330.g, Lus10019359.g, Lus10023839.g, Lus10039065.g, Lus10041352.g, Lus10017945.g, Lus10030031.g, Lus10027615.g, Lus10015548.g, Lus10004889.g, Lus10002660.g, Lus10034578.g, Lus10025470.g, Lus10007425.g, Lus10028827.g, Lus10028531.g, Lus10002789.g, Lus10037902.g, Lus10011539.g,
Lus10004266.g, Lus10012355.g, Lus10020868.g, Lus10005128.g, Lus10032951.g, Lus10019322.g, Lus10020337.g, Lus10033449.g, Lus10008430.g, Lus10027309.g, Lus10004276.g, Lus10024376.g, Lus10004088.g, Lus10028622.g, Lus10016126.g, Lus10012360.g, Lus10014052.g, Lus10020058.g, Lus10021086.g, Lus10012191.g, Lus10031452.g, Lus10027342.g, Lus10038087.g, Lus10043101.g, Lus10037997.g,
Lus10012294.g, Lus10030470.g, Lus10015819.g, Lus10007930.g, Lus10021066.g, Lus10017384.g, Lus10026841.g, Lus10020323.g, Lus10038627.g, Lus10029760.g, Lus10003180.g, Lus10022752.g, Lus10023999.g, Lus10005158.g, Lus10018508.g, Lus10023152.g, Lus10017974.g, Lus10024542.g, Lus10031897.g, Lus10016630.g, Lus10023570.g, Lus10003904.g, Lus10041000.g, Lus10041165.g, Lus10040823.g,
Lus10043475.g, Lus10022991.g, Lus10009180.g, Lus10011297.g, Lus10008872.g, Lus10037116.g, Lus10013719.g, Lus10002394.g, Lus10019856.g, Lus10002645.g, Lus10021011.g, Lus10000734.g, Lus10005392.g, Lus10026568.g, Lus10008792.g, Lus10019610.g, Lus10003901.g, Lus10001709.g, Lus10001835.g, Lus10035407.g, Lus10038205.g, Lus10007366.g, Lus10029274.g, Lus10011125.g, Lus10005646.g,
Lus10037188.g, Lus10031526.g, Lus10004040.g, Lus10035472.g, Lus10030523.g, Lus10027971.g, Lus10022030.g, Lus10008113.g, Lus10003097.g, Lus10019451.g, Lus10040436.g, Lus10009022.g, Lus10039759.g, Lus10035115.g, Lus10031529.g, Lus10022896.g, Lus10020418.g, Lus10004102.g, Lus10004501.g, Lus10022724.g, Lus10023380.g, Lus10022521.g, Lus10017956.g, Lus10024953.g, Lus10037569.g,
Lus10018268.g, Lus10015782.g, Lus10030215.g, Lus10018737.g, Lus10018523.g, Lus10029390.g, Lus10036967.g, Lus10017045.g, Lus10008984.g, Lus10012529.g, Lus10031795.g, Lus10012940.g, Lus10009679.g, Lus10007865.g, Lus10030095.g, Lus10038346.g, Lus10034757.g, Lus10005460.g, Lus10001455.g, Lus10028671.g, Lus10008566.g, Lus10001468.g, Lus10013735.g, Lus10012335.g, Lus10016607.g,
Lus10031652.g, Lus10028309.g, Lus10011521.g, Lus10023696.g, Lus10020839.g, Lus10016684.g, Lus10010180.g, Lus10015123.g, Lus10036776.g, Lus10020575.g, Lus10011861.g, Lus10001004.g, Lus10029620.g, Lus10004445.g, Lus10006160.g, Lus10022976.g, Lus10015568.g, Lus10020930.g, Lus10013331.g, Lus10025048.g, Lus10021236.g, Lus10017155.g, Lus10033592.g, Lus10040939.g, Lus10007746.g,
Lus10030629.g, Lus10041591.g, Lus10037117.g, Lus10037203.g, Lus10000856.g, Lus10011488.g, Lus10022158.g, Lus10006773.g, Lus10038698.g, Lus10014757.g, Lus10028520.g, Lus10038406.g, Lus10020560.g, Lus10012172.g, Lus10038924.g, Lus10001949.g, Lus10006825.g, Lus10038546.g, Lus10004466.g, Lus10003451.g, Lus10017069.g, Lus10024499.g, Lus10033593.g, Lus10042147.g, Lus10018393.g,
Lus10002024.g, Lus10007766.g, Lus10038348.g, Lus10022335.g, Lus10036914.g, Lus10040653.g, Lus10024792.g, Lus10020549.g, Lus10023344.g, Lus10004556.g, Lus10026710.g, Lus10000970.g, Lus10038700.g, Lus10001878.g, Lus10034489.g, Lus10029922.g, Lus10020249.g, Lus10023183.g, Lus10019723.g, Lus10023102.g, Lus10033566.g, Lus10006912.g, Lus10017834.g, Lus10041593.g, Lus10010032.g,
Lus10031995.g, Lus10034019.g, Lus10015141.g, Lus10032439.g, Lus10025634.g, Lus10033974.g, Lus10023581.g, Lus10032197.g, Lus10035960.g, Lus10042407.g, Lus10029942.g, Lus10006916.g, Lus10015165.g, Lus10006618.g, Lus10023560.g, Lus10001111.g, Lus10017846.g, Lus10003020.g, Lus10016814.g, Lus10018183.g, Lus10010073.g, Lus10025640.g, Lus10012745.g, Lus10005419.g, Lus10027554.g,
Lus10036916.g, Lus10015443.g, Lus10035015.g, Lus10036675.g, Lus10005574.g, Lus10043163.g, Lus10038381.g, Lus10003744.g, Lus10027631.g, Lus10042836.g, Lus10022344.g, Lus10020652.g, Lus10038850.g, Lus10037738.g, Lus10000235.g, Lus10020282.g, Lus10024806.g, Lus10025454.g, Lus10037045.g, Lus10013966.g, Lus10036857.g, Lus10033652.g, Lus10025734.g, Lus10033059.g, Lus10033060.g,
Lus10015931.g, Lus10043427.g, Lus10031218.g, Lus10017107.g, Lus10005534.g, Lus10008345.g, Lus10021131.g, Lus10019299.g, Lus10031571.g, Lus10033620.g, Lus10016229.g, Lus10021622.g, Lus10003689.g, Lus10018399.g, Lus10003513.g, Lus10000672.g, Lus10037947.g, Lus10041031.g, Lus10025150.g, Lus10029523.g, Lus10039647.g, Lus10019903.g, Lus10038942.g, Lus10013312.g, Lus10034916.g,
Lus10006473.g, Lus10006467.g, Lus10043160.g, Lus10000341.g, Lus10010894.g, Lus10017513.g, Lus10032070.g, Lus10011501.g, Lus10014665.g, Lus10023080.g, Lus10018397.g, Lus10014321.g, Lus10023526.g, Lus10023132.g, Lus10002586.g, Lus10019266.g, Lus10032904.g, Lus10022854.g, Lus10011637.g, Lus10008655.g, Lus10020478.g, Lus10010308.g, Lus10025487.g, Lus10012371.g, Lus10019056.g,
Lus10002316.g, Lus10037855.g, Lus10003154.g, Lus10008556.g, Lus10025951.g, Lus10003790.g, Lus10039287.g, Lus10031387.g, Lus10021823.g, Lus10041340.g, Lus10008684.g, Lus10012033.g, Lus10026972.g, Lus10011235.g, Lus10001751.g, Lus10014568.g, Lus10036851.g, Lus10041474.g, Lus10025010.g, Lus10013033.g, Lus10034569.g, Lus10028131.g, Lus10023854.g, Lus10013324.g, Lus10001268.g,
Lus10039016.g, Lus10028869.g, Lus10029718.g, Lus10006771.g, Lus10015678.g, Lus10013870.g, Lus10020475.g, Lus10023836.g, Lus10035675.g, Lus10042290.g, Lus10039675.g, Lus10001294.g, Lus10038953.g, Lus10018582.g, Lus10011124.g, Lus10013808.g, Lus10029057.g, Lus10030825.g, Lus10033565.g, Lus10043342.g, Lus10010958.g, Lus10016581.g, Lus10002767.g, Lus10016800.g, Lus10028682.g,
Lus10016089.g, Lus10012565.g, Lus10035333.g, Lus10032657.g, Lus10018149.g, Lus10023376.g, Lus10014607.g, Lus10029611.g, Lus10015194.g, Lus10009474.g, Lus10016020.g, Lus10016125.g, Lus10028063.g, Lus10036881.g, Lus10029737.g, Lus10025384.g, Lus10027510.g, Lus10032417.g, Lus10017397.g, Lus10008464.g, Lus10020998.g, Lus10040627.g, Lus10021483.g, Lus10018502.g, Lus10012426.g,
Lus10031875.g, Lus10023003.g, Lus10006959.g, Lus10020854.g, Lus10000955.g, Lus10028341.g, Lus10031502.g, Lus10033645.g, Lus10033989.g, Lus10007167.g, Lus10042873.g, Lus10001806.g, Lus10026687.g, Lus10002012.g, Lus10018479.g, Lus10029672.g, Lus10010813.g, Lus10006270.g, Lus10004021.g, Lus10036406.g, Lus10028302.g, Lus10020845.g, Lus10030129.g, Lus10006381.g, Lus10011881.g,
Lus10028972.g, Lus10014945.g, Lus10012933.g, Lus10002787.g, Lus10042115.g, Lus10004934.g, Lus10008383.g, Lus10003959.g, Lus10028267.g, Lus10004483.g, Lus10004560.g, Lus10028588.g, Lus10031563.g, Lus10011317.g, Lus10016950.g, Lus10020471.g, Lus10006927.g, Lus10040928.g, Lus10013438.g, Lus10031392.g, Lus10025670.g, Lus10023506.g, Lus10003031.g, Lus10008061.g, Lus10026487.g,
Lus10043382.g, Lus10042713.g, Lus10004537.g, Lus10024692.g, Lus10000773.g, Lus10031899.g, Lus10001754.g, Lus10019651.g, Lus10019169.g, Lus10001041.g, Lus10015813.g, Lus10000594.g, Lus10012122.g, Lus10021416.g, Lus10003837.g, Lus10030763.g, Lus10022326.g, Lus10008765.g, Lus10024371.g, Lus10003243.g, Lus10012580.g, Lus10040049.g, Lus10014421.g, Lus10000046.g, Lus10020338.g,
Lus10023318.g, Lus10031434.g, Lus10007341.g, Lus10025420.g, Lus10012896.g, Lus10035750.g, Lus10041805.g, Lus10021987.g, Lus10009611.g, Lus10005531.g, Lus10030766.g, Lus10035064.g, Lus10023123.g, Lus10036382.g, Lus10039693.g, Lus10011526.g, Lus10011168.g, Lus10026089.g, Lus10029963.g, Lus10018601.g, Lus10035593.g, Lus10035313.g, Lus10012917.g, Lus10036856.g, Lus10010224.g,
Lus10002416.g, Lus10026826.g, Lus10004432.g, Lus10019444.g, Lus10027412.g, Lus10031983.g, Lus10011023.g, Lus10033097.g, Lus10013687.g, Lus10020775.g, Lus10028607.g, Lus10010723.g, Lus10004245.g, Lus10014707.g, Lus10008139.g, Lus10034345.g, Lus10029323.g, Lus10035915.g, Lus10041862.g, Lus10015781.g, Lus10014850.g, Lus10026148.g, Lus10042592.g, Lus10011154.g, Lus10024095.g,
Lus10005497.g, Lus10004963.g, Lus10005216.g, Lus10001725.g, Lus10019127.g, Lus10007314.g, Lus10002872.g, Lus10027756.g, Lus10013924.g, Lus10033949.g, Lus10002812.g, Lus10032986.g, Lus10001251.g, Lus10010854.g, Lus10027881.g, Lus10006572.g, Lus10022542.g, Lus10021567.g, Lus10014395.g, Lus10010452.g, Lus10016480.g, Lus10001314.g, Lus10023439.g, Lus10024327.g, Lus10028447.g,
Lus10012431.g, Lus10035144.g, Lus10013249.g, Lus10025629.g, Lus10007581.g, Lus10033984.g, Lus10036969.g, Lus10016421.g, Lus10000385.g, Lus10038971.g, Lus10016617.g, Lus10043214.g, Lus10039752.g, Lus10009396.g, Lus10003159.g, Lus10039340.g, Lus10001295.g, Lus10009921.g, Lus10006092.g, Lus10010094.g, Lus10031288.g, Lus10027201.g, Lus10035615.g, Lus10041766.g, Lus10015652.g,
Lus10043408.g, Lus10030956.g, Lus10010528.g, Lus10032485.g, Lus10041210.g, Lus10030804.g, Lus10038470.g, Lus10024975.g, Lus10011497.g, Lus10024969.g, Lus10017389.g, Lus10028503.g, Lus10031929.g, Lus10028448.g, Lus10001736.g, Lus10004362.g, Lus10022666.g, Lus10036704.g, Lus10012104.g, Lus10009093.g, Lus10014445.g, Lus10005033.g, Lus10005324.g, Lus10029567.g, Lus10023867.g,
Lus10031126.g, Lus10019816.g, Lus10014375.g, Lus10015204.g, Lus10007338.g, Lus10017603.g, Lus10035088.g, Lus10004660.g, Lus10029240.g, Lus10011085.g, Lus10031090.g, Lus10014025.g, Lus10037224.g, Lus10040898.g, Lus10018153.g, Lus10036211.g, Lus10015728.g, Lus10029601.g, Lus10001500.g, Lus10031411.g, Lus10012794.g, Lus10026020.g, Lus10019155.g, Lus10013234.g, Lus10040234.g,
Lus10007654.g, Lus10011406.g, Lus10031253.g, Lus10005867.g, Lus10036462.g, Lus10034513.g, Lus10003034.g, Lus10014698.g, Lus10005116.g, Lus10020242.g, Lus10036232.g, Lus10033433.g, Lus10029825.g, Lus10009382.g, Lus10001503.g, Lus10005683.g, Lus10030376.g, Lus10014975.g, Lus10037942.g, Lus10023129.g, Lus10042554.g, Lus10017604.g, Lus10027529.g, Lus10003918.g, Lus10040128.g,
Lus10041081.g, Lus10025605.g, Lus10009969.g, Lus10029024.g, Lus10001360.g, Lus10042339.g, Lus10039701.g, Lus10004048.g, Lus10011054.g, Lus10034441.g, Lus10034681.g, Lus10036718.g, Lus10004724.g, Lus10041047.g, Lus10043205.g, Lus10038108.g, Lus10030723.g, Lus10015428.g, Lus10007330.g, Lus10041100.g, Lus10005189.g, Lus10042241.g, Lus10011065.g, Lus10018905.g, Lus10023702.g,
Lus10027212.g, Lus10005107.g, Lus10016371.g, Lus10025755.g, Lus10010978.g, Lus10029405.g, Lus10029634.g, Lus10041267.g, Lus10016513.g, Lus10016194.g, Lus10034432.g, Lus10014001.g, Lus10016736.g, Lus10014928.g, Lus10008076.g, Lus10029975.g, Lus10035642.g, Lus10040343.g, Lus10006365.g, Lus10015584.g, Lus10014616.g, Lus10011892.g, Lus10009493.g, Lus10031257.g, Lus10000342.g,
Lus10021295.g, Lus10034840.g, Lus10026325.g, Lus10031096.g, Lus10031053.g, Lus10038305.g, Lus10009059.g, Lus10012951.g, Lus10012246.g, Lus10008810.g, Lus10029893.g, Lus10028809.g, Lus10029037.g, Lus10002814.g, Lus10009602.g, Lus10016049.g, Lus10023303.g, Lus10007616.g, Lus10042982.g, Lus10040889.g, Lus10003008.g, Lus10036578.g, Lus10028896.g, Lus10019262.g, Lus10021551.g,
Lus10035967.g, Lus10022097.g, Lus10019344.g, Lus10004726.g, Lus10032863.g, Lus10021707.g, Lus10004594.g, Lus10021075.g, Lus10021427.g, Lus10035411.g, Lus10039579.g, Lus10003690.g, Lus10010786.g, Lus10026624.g, Lus10013627.g, Lus10038750.g, Lus10022039.g, Lus10004648.g, Lus10042431.g, Lus10000895.g, Lus10008666.g, Lus10023201.g, Lus10001412.g, Lus10021069.g, Lus10026904.g,
Lus10000719.g, Lus10030222.g, Lus10014270.g, Lus10019467.g, Lus10006215.g, Lus10028305.g, Lus10015058.g, Lus10037901.g, Lus10026372.g, Lus10003196.g, Lus10042802.g, Lus10037232.g, Lus10009580.g, Lus10027730.g, Lus10025279.g, Lus10031350.g, Lus10039486.g, Lus10039094.g, Lus10007608.g, Lus10009987.g, Lus10023283.g, Lus10017253.g, Lus10025232.g, Lus10037900.g, Lus10034642.g,
Lus10036591.g, Lus10012007.g, Lus10020883.g, Lus10019867.g, Lus10038693.g, Lus10016361.g, Lus10023491.g, Lus10000872.g, Lus10016140.g, Lus10014693.g, Lus10009809.g, Lus10030245.g, Lus10021137.g, Lus10000440.g, Lus10004708.g, Lus10021234.g, Lus10011566.g, Lus10040883.g, Lus10037438.g, Lus10031630.g, Lus10018859.g, Lus10035853.g, Lus10032682.g, Lus10033428.g, Lus10018355.g,
Lus10040659.g, Lus10011432.g, Lus10027355.g, Lus10019798.g, Lus10008688.g, Lus10028165.g, Lus10039313.g, Lus10034156.g, Lus10030355.g, Lus10013321.g, Lus10040669.g, Lus10025563.g, Lus10031594.g, Lus10010289.g, Lus10020352.g, Lus10042099.g, Lus10008592.g, Lus10010693.g, Lus10040201.g, Lus10042285.g, Lus10039047.g, Lus10018406.g, Lus10025051.g, Lus10034137.g, Lus10022460.g,
Lus10007417.g, Lus10028810.g, Lus10026867.g, Lus10012930.g, Lus10003861.g, Lus10037986.g, Lus10013471.g, Lus10023315.g, Lus10042672.g, Lus10015694.g, Lus10021010.g, Lus10013644.g, Lus10012613.g, Lus10004541.g, Lus10015633.g, Lus10041789.g, Lus10019744.g, Lus10040370.g, Lus10021064.g, Lus10007184.g, Lus10017492.g, Lus10025988.g, Lus10013686.g, Lus10003037.g, Lus10015291.g,
Lus10023644.g, Lus10041236.g, Lus10027862.g, Lus10028754.g, Lus10030826.g, Lus10019077.g, Lus10009012.g, Lus10014814.g, Lus10004099.g, Lus10010323.g, Lus10009238.g, Lus10023267.g, Lus10005423.g, Lus10040447.g, Lus10023686.g, Lus10035861.g, Lus10042037.g, Lus10002850.g, Lus10036090.g, Lus10035319.g, Lus10029220.g, Lus10011862.g, Lus10025495.g, Lus10016750.g, Lus10033122.g
